Virion - Herpesvirus - Bos javanicus (banteng)
KEGG pathway bjv03266
Organism: Bos javanicus (banteng) (Eukaryotes > Animals > Mammals > Artiodactyla)
Projected from a reference pathway through KEGG orthologs, so not all of it need apply to this organism.
Only part of this genome's gene assignments is listed here.
Class: Genetic Information Processing > Information processing in viruses

Genes
  IDE (133239175): insulysin [K01408; EC 3.4.24.56]
  ITGA5 (133247262): integrin alpha 5 [K06484]
  ITGB3 (133232606): integrin beta 3 [K06493]
  NECTIN2 (133230745): poliovirus receptor-related protein 2 [K06531]
  IGF2R (133254260): insulin-like growth factor 2 receptor [K06564]
